L-methionine biosynthesis via salvage pathway in Spirosoma agri

Class: Amino-acid biosynthesis. Proteins placed by automatic annotation (unreviewed entries).

Other members. Genes: GK091_03790 (A0A6M0ICK0)
